L-leucine degradation in Trypanosoma brucei brucei TREU927

Class: Amino-acid degradation. Proteins placed by automatic annotation (unreviewed entries).

Sub-pathway: (S)-3-hydroxy-3-methylglutaryl-CoA from 3-isovaleryl-CoA
Step 2 of 3: methylcrotonoyl-CoA carboxylase (EC 6.4.1.4). Genes: Tb11.02.4480 (Q385A6)
  3-methylbut-2-enoyl-CoA + hydrogencarbonate + ATP = 3-methyl-(2E)-glutaconyl-CoA + ADP + phosphate + H(+) [RHEA:13589]
